UMP biosynthesis via de novo pathway in Methylococcus capsulatus str. Bath

Class: Pyrimidine metabolism. Proteins placed by automatic annotation (unreviewed entries).

Sub-pathway: (S)-dihydroorotate from bicarbonate
Step 1 of 3: carbamoyl-phosphate synthase (glutamine-hydrolyzing) (EC 6.3.5.5); glutaminase (EC 3.5.1.2). Genes: carA (MCA1853, Q607A8)
  hydrogencarbonate + L-glutamine + 2 ATP + H2O = carbamoyl phosphate + L-glutamate + 2 ADP + phosphate + 2 H(+) [RHEA:18633]
  L-glutamine + H2O = L-glutamate + NH4(+) [RHEA:15889]
Step 1 of 3: carbamoyl-phosphate synthase (glutamine-hydrolyzing) (EC 6.3.5.5); carbamoyl-phosphate synthase (ammonia) (EC 6.3.4.16). Genes: carB (MCA1852, Q607A9)
  hydrogencarbonate + L-glutamine + 2 ATP + H2O = carbamoyl phosphate + L-glutamate + 2 ADP + phosphate + 2 H(+) [RHEA:18633]
  hydrogencarbonate + NH4(+) + 2 ATP = carbamoyl phosphate + 2 ADP + phosphate + 2 H(+) [RHEA:18029]
Step 3 of 3: dihydroorotase (EC 3.5.2.3). Genes: pyrC (MCA2075, Q606E3)
  (S)-dihydroorotate + H2O = N-carbamoyl-L-aspartate + H(+) [RHEA:24296]

Not placed at a step:
Other members. Genes: MCA0768 (Q60AS6)
